Organism: Candidatus Filomicrobium marinum. Proteins placed by automatic annotation (unreviewed entries).

Sub-pathway: protein N(6)-(lipoyl)lysine from octanoyl-[acyl-carrier-protein]
Step 1 of 2: lipoyl(octanoyl) transferase (EC 2.3.1.181). Genes: lipB (YBN1229_v1_0484, A0A0D6JBT1)
  octanoyl-[ACP] + L-lysyl-[protein] = N(6)-octanoyl-L-lysyl-[protein] + holo-[ACP] + H(+) [RHEA:17665]
Step 2 of 2: lipoyl synthase (EC 2.8.1.8). Genes: lipA (YBN1229_v1_3109, A0A0D6JIB2)
  [[Fe-S] cluster scaffold protein carrying a second [4Fe-4S](2+) cluster] + N(6)-octanoyl-L-lysyl-[protein] + 2 oxidized [2Fe-2S]-[ferredoxin] + 2 S-adenosyl-L-methionine + 4 H(+) = [[Fe-S] cluster scaffold protein] + N(6)-[(R)-dihydrolipoyl]-L-lysyl-[protein] + 4 Fe(3+) + 2 hydrogen sulfide + 2 5'-deoxyadenosine + 2 L-methionine + 2 reduced [2Fe-2S]-[ferredoxin] [RHEA:16585]

Pathway: protein lipoylation via endogenous pathway (protein modification) in Candidatus Filomicrobium marinum.
